A KEGG organism pathway
Organism: Curtobacterium citreum (Prokaryotes > Bacteria > Actinomycetota > Curtobacterium)
Projected from a reference pathway through KEGG orthologs, so not all of it need apply to this organism.

Reaction sequence 1:
Step 1: Pyruvate + Thiamin diphosphate => 2-(alpha-Hydroxyethyl)thiamine diphosphate. Pyruvate + Thiamin diphosphate <=> 2-(alpha-Hydroxyethyl)thiamine diphosphate + CO2 (R00014, EC 1.2.4.1). Catalysed by pyruvate dehydrogenase E1 component: aceE (QPK07_07090).
Step 2: 2-(alpha-Hydroxyethyl)thiamine diphosphate + Enzyme N6-(lipoyl)lysine <=> [Dihydrolipoyllysine-residue acetyltransferase] S-acetyldihydrolipoyllysine + Thiamin diphosphate (R03270, EC 1.2.4.1). Catalysed by pyruvate dehydrogenase E1 component: aceE.
Step 3: [Dihydrolipoyllysine-residue acetyltransferase] S-acetyldihydrolipoyllysine => Acetyl-CoA + Enzyme N6-(dihydrolipoyl)lysine. Acetyl-CoA + Enzyme N6-(dihydrolipoyl)lysine <=> CoA + [Dihydrolipoyllysine-residue acetyltransferase] S-acetyldihydrolipoyllysine (R02569, EC 2.3.1.12). Catalysed by pyruvate dehydrogenase E2 component (dihydrolipoyllysine-residue acetyltransferase): sucB (QPK07_07505).
  Alternative to steps 1-3: Pyruvate => Acetyl-CoA. Pyruvate + CoA + NAD+ <=> Acetyl-CoA + CO2 + NADH + H+ (R00209, EC 1.2.1.104). Catalysed by pyruvate dehydrogenase E1 component: aceE; dihydrolipoyl dehydrogenase: lpdA (QPK07_07510); pyruvate dehydrogenase E2 component (dihydrolipoyllysine-residue acetyltransferase): sucB.
Step 4: Enzyme N6-(dihydrolipoyl)lysine <=> Enzyme N6-(lipoyl)lysine. Enzyme N6-(dihydrolipoyl)lysine + NAD+ <=> Enzyme N6-(lipoyl)lysine + NADH + H+ (R07618, EC 1.8.1.4). Catalysed by dihydrolipoyl dehydrogenase: lpdA.

Reaction sequence 2:
Step 1: Octanoyl-[acp] => [Lipoyl-carrier protein E2]-N6-octanoyl-L-lysine. Octanoyl-[acp] + Lipoyl-carrier protein E2 <=> [Lipoyl-carrier protein E2]-N6-octanoyl-L-lysine + Acyl-carrier protein (R12427, EC 2.3.1.181). Catalysed by lipoyl(octanoyl) transferase: lipB (QPK07_10140).
Step 2: [Lipoyl-carrier protein E2]-N6-octanoyl-L-lysine => Enzyme N6-(dihydrolipoyl)lysine. [Lipoyl-carrier protein E2]-N6-octanoyl-L-lysine + [Fe-S] cluster scaffold protein carrying a [4Fe-4S]2+ cluster + 2 S-Adenosyl-L-methionine + 2 Reduced [2Fe-2S] ferredoxin + 8 H+ <=> Enzyme N6-(dihydrolipoyl)lysine + [Fe-S] cluster scaffold protein + 2 Hydrogen sulfide + 4 Fe2+ + 2 L-Methionine + 2 5'-Deoxyadenosine + 2 Oxidized [2Fe-2S] ferredoxin (R12423, EC 2.8.1.8). Catalysed by lipoyl synthase: lipA (QPK07_10145).
Step 3: From the substrate of step 1: Octanoyl-[acp] => [Glycine cleavage system H]-N6-octanoyl-L-lysine. Octanoyl-[acp] + Glycine cleavage system H <=> [Glycine cleavage system H]-N6-octanoyl-L-lysine + Acyl-carrier protein (R12428, EC 2.3.1.181). Catalysed by lipoyl(octanoyl) transferase: lipB.
Step 4: [Glycine cleavage system H]-N6-octanoyl-L-lysine => Dihydrolipoylprotein. [Glycine cleavage system H]-N6-octanoyl-L-lysine + [Fe-S] cluster scaffold protein carrying a [4Fe-4S]2+ cluster + 2 S-Adenosyl-L-methionine + 2 Reduced [2Fe-2S] ferredoxin + 8 H+ <=> Dihydrolipoylprotein + [Fe-S] cluster scaffold protein + 2 Hydrogen sulfide + 4 Fe2+ + 2 L-Methionine + 2 5'-Deoxyadenosine + 2 Oxidized [2Fe-2S] ferredoxin (R12424, EC 2.8.1.8). Catalysed by lipoyl synthase: lipA.

Reaction sequence 3:
Step 1: Glycine + Lipoylprotein <=> [Protein]-S8-aminomethyldihydrolipoyllysine + CO2 (R03425, EC 1.4.4.2). Catalysed by glycine cleavage system P protein (glycine dehydrogenase): gcvP (QPK07_04350).
Step 2: [Protein]-S8-aminomethyldihydrolipoyllysine + Tetrahydrofolate <=> Dihydrolipoylprotein + 5,10-Methylenetetrahydrofolate + Ammonia (R04125, EC 2.1.2.10). Catalysed by glycine cleavage system T protein (aminomethyltransferase): gcvT (QPK07_04340).
Step 3: Dihydrolipoylprotein <=> Lipoylprotein. Dihydrolipoylprotein + NAD+ <=> Lipoylprotein + NADH + H+ (R03815, EC 1.8.1.4). Catalysed by dihydrolipoyl dehydrogenase: lpdA.
Step 4: From the substrate of step 2: Glycine + Tetrahydrofolate => Ammonia + 5,10-Methylenetetrahydrofolate. Glycine + Tetrahydrofolate + NAD+ <=> 5,10-Methylenetetrahydrofolate + Ammonia + CO2 + NADH + H+ (R01221, EC 1.4.1.27). Catalysed by glycine cleavage system P protein (glycine dehydrogenase): gcvP; dihydrolipoyl dehydrogenase: lpdA; glycine cleavage system T protein (aminomethyltransferase): gcvT; glycine cleavage system H protein: gcvH (QPK07_04345).

Further reactions:
  Links Enzyme N6-(dihydrolipoyl)lysine + 2-Methylpropanoyl-CoA and [Dihydrolipoyllysine-residue (2-methylpropanoyl)transferase] S-(2-methylpropanoyl)dihydrolipoyllysine. 2-Methylpropanoyl-CoA + Enzyme N6-(dihydrolipoyl)lysine <=> CoA + [Dihydrolipoyllysine-residue (2-methylpropanoyl)transferase] S-(2-methylpropanoyl)dihydrolipoyllysine (R02662, EC 2.3.1.168). Catalysed by 2-oxoisovalerate dehydrogenase E2 component (dihydrolipoyl transacylase): QPK07_01885.
  Links Enzyme N6-(dihydrolipoyl)lysine + (S)-2-Methylbutanoyl-CoA and [Dihydrolipoyllysine-residue (2-methylpropanoyl)transferase] S-(2-methylbutanoyl)dihydrolipoyllysine. (S)-2-Methylbutanoyl-CoA + Enzyme N6-(dihydrolipoyl)lysine <=> CoA + [Dihydrolipoyllysine-residue (2-methylpropanoyl)transferase] S-(2-methylbutanoyl)dihydrolipoyllysine (R03174, EC 2.3.1.168). Catalysed by 2-oxoisovalerate dehydrogenase E2 component (dihydrolipoyl transacylase): QPK07_01885.
  Links Enzyme N6-(dihydrolipoyl)lysine + 3-Methylbutanoyl-CoA and [Dihydrolipoyllysine-residue (2-methylpropanoyl)transferase] S-(3-methylbutanoyl)dihydrolipoyllysine. 3-Methylbutanoyl-CoA + Enzyme N6-(dihydrolipoyl)lysine <=> CoA + [Dihydrolipoyllysine-residue (2-methylpropanoyl)transferase] S-(3-methylbutanoyl)dihydrolipoyllysine (R04097, EC 2.3.1.168). Catalysed by 2-oxoisovalerate dehydrogenase E2 component (dihydrolipoyl transacylase): QPK07_01885.
  2-Oxoglutarate + Thiamin diphosphate => 3-Carboxy-1-hydroxypropyl-ThPP. 2-Oxoglutarate + Thiamin diphosphate <=> 3-Carboxy-1-hydroxypropyl-ThPP + CO2 (R00621, EC 1.2.4.2). Catalysed by multifunctional 2-oxoglutarate metabolism enzyme: QPK07_09860.
  3-Carboxy-1-hydroxypropyl-ThPP + Enzyme N6-(lipoyl)lysine <=> [Dihydrolipoyllysine-residue succinyltransferase] S-succinyldihydrolipoyllysine + Thiamin diphosphate (R03316, EC 1.2.4.2). Catalysed by multifunctional 2-oxoglutarate metabolism enzyme: QPK07_09860.
  Links Thiamin diphosphate + 3-Methyl-2-oxobutanoic acid and 2-Methyl-1-hydroxypropyl-ThPP. 3-Methyl-2-oxobutanoic acid + Thiamin diphosphate <=> 2-Methyl-1-hydroxypropyl-ThPP + CO2 (R07599, EC 1.2.4.4). Catalysed by 2-oxoisovalerate dehydrogenase E1 component subunit alpha: QPK07_01875; 2-oxoisovalerate dehydrogenase E1 component subunit beta: QPK07_01880.
  Links 2-Methyl-1-hydroxypropyl-ThPP + Enzyme N6-(lipoyl)lysine and Thiamin diphosphate + [Dihydrolipoyllysine-residue (2-methylpropanoyl)transferase] S-(2-methylpropanoyl)dihydrolipoyllysine. 2-Methyl-1-hydroxypropyl-ThPP + Enzyme N6-(lipoyl)lysine <=> [Dihydrolipoyllysine-residue (2-methylpropanoyl)transferase] S-(2-methylpropanoyl)dihydrolipoyllysine + Thiamin diphosphate (R07600, EC 1.2.4.4). Catalysed by 2-oxoisovalerate dehydrogenase E1 component subunit alpha: QPK07_01875; 2-oxoisovalerate dehydrogenase E1 component subunit beta: QPK07_01880.
  Links Thiamin diphosphate + 4-Methyl-2-oxopentanoate and 3-Methyl-1-hydroxybutyl-ThPP. 4-Methyl-2-oxopentanoate + Thiamin diphosphate <=> 3-Methyl-1-hydroxybutyl-ThPP + CO2 (R07601, EC 1.2.4.4). Catalysed by 2-oxoisovalerate dehydrogenase E1 component subunit alpha: QPK07_01875; 2-oxoisovalerate dehydrogenase E1 component subunit beta: QPK07_01880.
  Links 3-Methyl-1-hydroxybutyl-ThPP + Enzyme N6-(lipoyl)lysine and Thiamin diphosphate + [Dihydrolipoyllysine-residue (2-methylpropanoyl)transferase] S-(3-methylbutanoyl)dihydrolipoyllysine. 3-Methyl-1-hydroxybutyl-ThPP + Enzyme N6-(lipoyl)lysine <=> [Dihydrolipoyllysine-residue (2-methylpropanoyl)transferase] S-(3-methylbutanoyl)dihydrolipoyllysine + Thiamin diphosphate (R07602, EC 1.2.4.4). Catalysed by 2-oxoisovalerate dehydrogenase E1 component subunit alpha: QPK07_01875; 2-oxoisovalerate dehydrogenase E1 component subunit beta: QPK07_01880.
  Links Thiamin diphosphate + (S)-3-Methyl-2-oxopentanoic acid and 2-Methyl-1-hydroxybutyl-ThPP. (S)-3-Methyl-2-oxopentanoic acid + Thiamin diphosphate <=> 2-Methyl-1-hydroxybutyl-ThPP + CO2 (R07603, EC 1.2.4.4). Catalysed by 2-oxoisovalerate dehydrogenase E1 component subunit alpha: QPK07_01875; 2-oxoisovalerate dehydrogenase E1 component subunit beta: QPK07_01880.
  Links 2-Methyl-1-hydroxybutyl-ThPP + Enzyme N6-(lipoyl)lysine and Thiamin diphosphate + [Dihydrolipoyllysine-residue (2-methylpropanoyl)transferase] S-(2-methylbutanoyl)dihydrolipoyllysine. 2-Methyl-1-hydroxybutyl-ThPP + Enzyme N6-(lipoyl)lysine <=> [Dihydrolipoyllysine-residue (2-methylpropanoyl)transferase] S-(2-methylbutanoyl)dihydrolipoyllysine + Thiamin diphosphate (R07604, EC 1.2.4.4). Catalysed by 2-oxoisovalerate dehydrogenase E1 component subunit alpha: QPK07_01875; 2-oxoisovalerate dehydrogenase E1 component subunit beta: QPK07_01880.
  [Dihydrolipoyllysine-residue succinyltransferase] S-succinyldihydrolipoyllysine => Succinyl-CoA + Enzyme N6-(dihydrolipoyl)lysine. Succinyl-CoA + Enzyme N6-(dihydrolipoyl)lysine <=> CoA + [Dihydrolipoyllysine-residue succinyltransferase] S-succinyldihydrolipoyllysine (R02570, EC 2.3.1.61). Catalysed by multifunctional 2-oxoglutarate metabolism enzyme: QPK07_09860.
  (R)-Lipoate => Lipoyl-AMP. ATP + (R)-Lipoate <=> Diphosphate + Lipoyl-AMP (R07770, EC 6.3.1.20). Catalysed by lipoate---protein ligase: QPK07_03235.
  Octanoic acid => [Lipoyl-carrier protein E2]-N6-octanoyl-L-lysine. ATP + Octanoic acid + Lipoyl-carrier protein E2 <=> [Lipoyl-carrier protein E2]-N6-octanoyl-L-lysine + AMP + Diphosphate (R12429, EC 6.3.1.20). Catalysed by lipoate---protein ligase: QPK07_03235.
  (R)-Lipoate => Lipoylprotein. ATP + (R)-Lipoate + Glycine cleavage system H <=> Lipoylprotein + AMP + Diphosphate (R12433, EC 6.3.1.20). Catalysed by lipoate---protein ligase: QPK07_03235.
  Dihydrolipoate => Dihydrolipoyl-AMP. ATP + Dihydrolipoate <=> Dihydrolipoyl-AMP + Diphosphate (R12434). Catalysed by lipoate---protein ligase: QPK07_03235.
  (R)-Lipoate => Enzyme N6-(lipoyl)lysine. ATP + (R)-Lipoate + Lipoyl-carrier protein E2 <=> Enzyme N6-(lipoyl)lysine + AMP + Diphosphate (R12449, EC 6.3.1.20). Catalysed by lipoate---protein ligase: QPK07_03235.

The pathway described above: Lipoic acid metabolism - Curtobacterium citreum
KEGG pathway ccit00785
Class: Metabolism > Metabolism of cofactors and vitamins

Modules complete in this genome:
  Glycine cleavage system (M00621)
  Pyruvate oxidation, pyruvate => acetyl-CoA (M00307)
  Lipoic acid biosynthesis, plants and bacteria, octanoyl-ACP => dihydrolipoyl-E2/H (M00881)
